A KEGG organism pathway
Organism: Pelagibacterium flavum (Prokaryotes > Bacteria > Alphaproteobacteria > Pelagibacterium)
Genes are placed on KEGG's reference pathway by orthology. The organism may not use every step.

## Reaction sequence 1
(1) Oxaloacetate => Phosphoenolpyruvate. ATP + Oxaloacetate <=> ADP + Phosphoenolpyruvate + CO2 (R00341, EC 4.1.1.49). Catalysed by phosphoenolpyruvate carboxykinase (ATP): OF122_19215.
(2) Phosphoenolpyruvate <=> 2-Phospho-D-glycerate. 2-Phospho-D-glycerate <=> Phosphoenolpyruvate + H2O (R00658, EC 4.2.1.11). Catalysed by enolase 1/2/3: eno (OF122_10840).
(3) 2-Phospho-D-glycerate <=> 3-Phospho-D-glycerate (R01518, EC 5.4.2.11). Catalysed by 2,3-bisphosphoglycerate-dependent phosphoglycerate mutase: OF122_00445.
(4) 3-Phospho-D-glycerate <=> 3-Phospho-D-glyceroyl phosphate. ATP + 3-Phospho-D-glycerate <=> ADP + 3-Phospho-D-glyceroyl phosphate (R01512, EC 2.7.2.3). Catalysed by phosphoglycerate kinase: OF122_04415.
(5) 3-Phospho-D-glyceroyl phosphate <=> D-Glyceraldehyde 3-phosphate. D-Glyceraldehyde 3-phosphate + Orthophosphate + NAD+ <=> 3-Phospho-D-glyceroyl phosphate + NADH + H+ (R01061, EC 1.2.1.12, 1.2.1.59). Catalysed by glyceraldehyde 3-phosphate dehydrogenase (phosphorylating): gap (OF122_04420); glyceraldehyde-3-phosphate dehydrogenase (NAD(P)+) (phosphorylating): OF122_06695. Alternatively: D-Glyceraldehyde 3-phosphate + Orthophosphate + NADP+ <=> 3-Phospho-D-glyceroyl phosphate + NADPH + H+ (R01063, EC 1.2.1.59). Catalysed by glyceraldehyde-3-phosphate dehydrogenase (NAD(P)+) (phosphorylating): OF122_06695.
(6) D-Glyceraldehyde 3-phosphate <=> Glycerone phosphate (R01015, EC 5.3.1.1). Catalysed by triosephosphate isomerase (TIM): tpiA (OF122_10865).
(7) Glycerone phosphate + D-Glyceraldehyde 3-phosphate <=> D-Fructose 1,6-bisphosphate. D-Fructose 1,6-bisphosphate <=> Glycerone phosphate + D-Glyceraldehyde 3-phosphate (R01068, EC 4.1.2.13). Catalysed by fructose-bisphosphate aldolase, class I: OF122_04410.
(8) D-Fructose 1,6-bisphosphate => D-Fructose 6-phosphate. D-Fructose 1,6-bisphosphate + H2O <=> D-Fructose 6-phosphate + Orthophosphate (R00762, EC 3.1.3.11). Catalysed by fructose-1,6-bisphosphatase I: OF122_09235; fructose-1,6-bisphosphatase II / sedoheptulose-1,7-bisphosphatase: glpX (OF122_11630).

## Reaction sequence 2
(1) Pyruvate + Thiamin diphosphate => 2-(alpha-Hydroxyethyl)thiamine diphosphate. Pyruvate + Thiamin diphosphate <=> 2-(alpha-Hydroxyethyl)thiamine diphosphate + CO2 (R00014, EC 1.2.4.1). Catalysed by pyruvate dehydrogenase E1 component subunit alpha: pdhA (OF122_10830); pyruvate dehydrogenase E1 component subunit beta: OF122_10825.
(2) 2-(alpha-Hydroxyethyl)thiamine diphosphate + Enzyme N6-(lipoyl)lysine <=> [Dihydrolipoyllysine-residue acetyltransferase] S-acetyldihydrolipoyllysine + Thiamin diphosphate (R03270, EC 1.2.4.1). Catalysed by pyruvate dehydrogenase E1 component subunit alpha: pdhA; pyruvate dehydrogenase E1 component subunit beta: OF122_10825.
(3) [Dihydrolipoyllysine-residue acetyltransferase] S-acetyldihydrolipoyllysine <=> Acetyl-CoA + Enzyme N6-(dihydrolipoyl)lysine. Acetyl-CoA + Enzyme N6-(dihydrolipoyl)lysine <=> CoA + [Dihydrolipoyllysine-residue acetyltransferase] S-acetyldihydrolipoyllysine (R02569, EC 2.3.1.12). Catalysed by pyruvate dehydrogenase E2 component (dihydrolipoyllysine-residue acetyltransferase): OF122_10820.
- Alternative to steps 1-3: Pyruvate => Acetyl-CoA. Pyruvate + CoA + NAD+ <=> Acetyl-CoA + CO2 + NADH + H+ (R00209, EC 1.2.1.104). Catalysed by pyruvate dehydrogenase E1 component subunit alpha: pdhA; pyruvate dehydrogenase E1 component subunit beta: OF122_10825; dihydrolipoyl dehydrogenase: lpdA (OF122_01255), lpdA (OF122_10810); pyruvate dehydrogenase E2 component (dihydrolipoyllysine-residue acetyltransferase): OF122_10820.
(4) Enzyme N6-(dihydrolipoyl)lysine <=> Enzyme N6-(lipoyl)lysine. Enzyme N6-(dihydrolipoyl)lysine + NAD+ <=> Enzyme N6-(lipoyl)lysine + NADH + H+ (R07618, EC 1.8.1.4). Catalysed by dihydrolipoyl dehydrogenase: lpdA.

## Reaction sequence 3 (genes listed for only part of it)
(1) alpha-D-Glucose => alpha-D-Glucose 6-phosphate. Reaction R01786 or R02189 or R09085. No gene is listed for this step.
(2) alpha-D-Glucose 6-phosphate <=> D-Fructose 6-phosphate (R13199, EC 5.3.1.9). Catalysed by glucose-6-phosphate isomerase: pgi (OF122_10510).
(3) D-Fructose 6-phosphate => D-Fructose 1,6-bisphosphate. Reaction R00756 or R05805. No gene is listed for this step.
(4) D-Fructose 1,6-bisphosphate <=> Glycerone phosphate + D-Glyceraldehyde 3-phosphate. Reaction R01068 (OF122_04410), as in step 7 of reaction sequence 1.
(5) Glycerone phosphate <=> D-Glyceraldehyde 3-phosphate. Reaction R01015 (tpiA), as in step 6 of reaction sequence 1.
(6) D-Glyceraldehyde 3-phosphate <=> 3-Phospho-D-glyceroyl phosphate. Reaction R01061 (gap, OF122_06695), as in step 5 of reaction sequence 1. Alternatively: Reaction R01063 (OF122_06695), as in step 5 of reaction sequence 1.
(7) 3-Phospho-D-glyceroyl phosphate <=> 3-Phospho-D-glycerate. Reaction R01512 (OF122_04415), as in step 4 of reaction sequence 1.
(8) 3-Phospho-D-glycerate <=> 2-Phospho-D-glycerate. Reaction R01518 (OF122_00445), as in step 3 of reaction sequence 1.
(9) 2-Phospho-D-glycerate <=> Phosphoenolpyruvate. Reaction R00658 (eno), as in step 2 of reaction sequence 1.
(10) Phosphoenolpyruvate => Pyruvate. ATP + Pyruvate <=> ADP + Phosphoenolpyruvate (R00200, EC 2.7.1.40). Catalysed by pyruvate kinase: pyk (OF122_04230).

## Further reactions
- alpha-D-Glucose <=> beta-D-Glucose (R01602, EC 5.1.3.3). Catalysed by aldose 1-epimerase: OF122_01585.
- alpha-D-Glucose 6-phosphate <=> beta-D-Glucose 6-phosphate (R02739, EC 5.3.1.9). Catalysed by glucose-6-phosphate isomerase: pgi.
- alpha-D-Glucose 6-phosphate <=> beta-D-Fructose 6-phosphate (R02740, EC 5.3.1.9). Catalysed by glucose-6-phosphate isomerase: pgi.
- Pyruvate <=> Phosphoenolpyruvate. ATP + Pyruvate + Orthophosphate <=> AMP + Phosphoenolpyruvate + Diphosphate (R00206, EC 2.7.9.1). Catalysed by pyruvate, orthophosphate dikinase: OF122_15615.
- Acetate => Acetyl-CoA. ATP + Acetate + CoA <=> AMP + Diphosphate + Acetyl-CoA (R00235, EC 6.2.1.1). Catalysed by acetyl-CoA synthetase: acs (OF122_08115), acs (OF122_09205).
- Acetaldehyde <=> Acetate. Acetaldehyde + NAD+ + H2O <=> Acetate + NADH + H+ (R00710, EC 1.2.1.3). Catalysed by aldehyde dehydrogenase (NAD+): OF122_17685.
- Acetaldehyde <=> Acetate. Acetaldehyde + NADP+ + H2O <=> Acetate + NADPH + H+ (R00711, EC 1.2.1.-). Catalysed by aldehyde dehydrogenase: OF122_07015.
- Ethanol <=> Acetaldehyde. Ethanol + NAD+ <=> Acetaldehyde + NADH + H+ (R00754, EC 1.1.1.1). Catalysed by S-(hydroxymethyl)glutathione dehydrogenase / alcohol dehydrogenase: OF122_08910.
- D-Glucose 1-phosphate <=> alpha-D-Glucose 6-phosphate (R00959, EC 5.4.2.2). Catalysed by phosphoglucomutase: OF122_07475.

The pathway described above: Glycolysis / Gluconeogenesis - Pelagibacterium flavum
KEGG pathway pem00010
Class: Metabolism > Carbohydrate metabolism

## Modules complete in this genome
- Glycolysis, core module involving three-carbon compounds (M00002)
- Gluconeogenesis, oxaloacetate => fructose-6P (M00003)
- Pyruvate oxidation, pyruvate => acetyl-CoA (M00307)
